Peptidoglycan biosynthesis in Aquimarina aggregata

Class: Cell wall biogenesis. Proteins placed by automatic annotation (unreviewed entries).

Member: D-alanine--D-alanine ligase (EC 6.3.2.4). Genes: ddl (AWE51_06015, A0A162FAZ7)
  2 D-alanine + ATP = D-alanyl-D-alanine + ADP + phosphate + H(+) [RHEA:11224]
Member: UDP-N-acetylmuramate dehydrogenase (EC 1.3.1.98). Genes: murB (AWE51_06170, A0A163AGT2)
  UDP-N-acetyl-alpha-D-muramate + NADP(+) = UDP-N-acetyl-3-O-(1-carboxyvinyl)-alpha-D-glucosamine + NADPH + H(+) [RHEA:12248]
Member: glutamate racemase (EC 5.1.1.3). Genes: murI (AWE51_11905, A0A162YNG7)
  L-glutamate = D-glutamate [RHEA:12813]
Member: UDP-N-acetylmuramoyl-L-alanine--D-glutamate ligase (EC 6.3.2.9). Genes: murD (AWE51_10855, A0A162YCU4)
  UDP-N-acetyl-alpha-D-muramoyl-L-alanine + D-glutamate + ATP = UDP-N-acetyl-alpha-D-muramoyl-L-alanyl-D-glutamate + ADP + phosphate + H(+) [RHEA:16429]
Member: UDP-N-acetylglucosamine 1-carboxyvinyltransferase (EC 2.5.1.7). Genes: murA (AWE51_00830, A0A163C393)
  phosphoenolpyruvate + UDP-N-acetyl-alpha-D-glucosamine = UDP-N-acetyl-3-O-(1-carboxyvinyl)-alpha-D-glucosamine + phosphate [RHEA:18681]
Member: UDP-N-acetylmuramate--L-alanine ligase (EC 6.3.2.8). Genes: murC (AWE51_10840, A0A162YCS4)
  UDP-N-acetyl-alpha-D-muramate + L-alanine + ATP = UDP-N-acetyl-alpha-D-muramoyl-L-alanine + ADP + phosphate + H(+) [RHEA:23372]
Member: UDP-N-acetylmuramoyl-L-alanyl-D-glutamate--2,6-diaminopimelate ligase (EC 6.3.2.13). Genes: murE (AWE51_10865, A0A162YCX3)
  UDP-N-acetyl-alpha-D-muramoyl-L-alanyl-D-glutamate + meso-2,6-diaminopimelate + ATP = UDP-N-acetyl-alpha-D-muramoyl-L-alanyl-gamma-D-glutamyl-meso-2,6-diaminopimelate + ADP + phosphate + H(+) [RHEA:23676]
Member: peptidoglycan glycosyltransferase (EC 2.4.99.28). Genes: mtgA (AWE51_08590, A0A162ZBW0)
  [GlcNAc-(1->4)-Mur2Ac(oyl-L-Ala-gamma-D-Glu-L-Lys-D-Ala-D-Ala)](n)-di-trans,octa-cis-undecaprenyl diphosphate + beta-D-GlcNAc-(1->4)-Mur2Ac(oyl-L-Ala-gamma-D-Glu-L-Lys-D-Ala-D-Ala)-di-trans,octa-cis-undecaprenyl diphosphate = [GlcNAc-(1->4)-Mur2Ac(oyl-L-Ala-gamma-D-Glu-L-Lys-D-Ala-D-Ala)](n+1)-di-trans,octa-cis-undecaprenyl diphosphate + di-trans,octa-cis-undecaprenyl diphosphate + H(+) [RHEA:23708]
Member: UDP-N-acetylmuramoyl-tripeptide--D-alanyl-D-alanine ligase (EC 6.3.2.10). Genes: murF (AWE51_07610, A0A163AU94)
  D-alanyl-D-alanine + UDP-N-acetyl-alpha-D-muramoyl-L-alanyl-gamma-D-glutamyl-meso-2,6-diaminopimelate + ATP = UDP-N-acetyl-alpha-D-muramoyl-L-alanyl-gamma-D-glutamyl-meso-2,6-diaminopimeloyl-D-alanyl-D-alanine + ADP + phosphate + H(+) [RHEA:28374]
Member: phospho-N-acetylmuramoyl-pentapeptide-transferase (EC 2.7.8.13). Genes: mraY (AWE51_10860, A0A162Z066)
  UDP-N-acetyl-alpha-D-muramoyl-L-alanyl-gamma-D-glutamyl-meso-2,6-diaminopimeloyl-D-alanyl-D-alanine + di-trans,octa-cis-undecaprenyl phosphate = di-trans,octa-cis-undecaprenyl diphospho-N-acetyl-alpha-D-muramoyl-L-alanyl-D-glutamyl-meso-2,6-diaminopimeloyl-D-alanyl-D-alanine + UMP [RHEA:28386]
Member: undecaprenyldiphospho-muramoylpentapeptide beta-N-acetylglucosaminyltransferase (EC 2.4.1.227). Genes: murG (AWE51_10845, A0A162YCT1)
  di-trans,octa-cis-undecaprenyl diphospho-N-acetyl-alpha-D-muramoyl-L-alanyl-D-glutamyl-meso-2,6-diaminopimeloyl-D-alanyl-D-alanine + UDP-N-acetyl-alpha-D-glucosamine = di-trans,octa-cis-undecaprenyl diphospho-[N-acetyl-alpha-D-glucosaminyl-(1->4)]-N-acetyl-alpha-D-muramoyl-L-alanyl-D-glutamyl-meso-2,6-diaminopimeloyl-D-alanyl-D-alanine + UDP + H(+) [RHEA:31227]
